Spermidine biosynthesis in Leminorella richardii

Class: Amine and polyamine biosynthesis. Proteins placed by automatic annotation (unreviewed entries).

Sub-pathway: spermidine from putrescine
Step 1 of 1: spermidine synthase (EC 2.5.1.16). Genes: speE (NCTC12151_00925, A0A2X4UAW3)
  S-adenosyl 3-(methylsulfanyl)propylamine + putrescine = S-methyl-5'-thioadenosine + spermidine + H(+) [RHEA:12721]
